# A6IMP0
Organism: Rattus norvegicus (translated from human by orthology)
Evidence: text mining, prediction, high-throughput screens or automatic expansion of pathway diagrams; not curated as such by hand
Identifier: A6IMP0

Text-mined or predicted regulation:
- Hnf4a induces transcription of A6IMP0 [ExTRI; PMID 17640976]
- Transcription factors without a cited paper, each regulates transcription of A6IMP0: A0A8I5ZMQ8, Foxa1, Gata2 [PAZAR, DoRothEA confidence D]